Organism: Eikenella longinqua. Proteins placed by automatic annotation (unreviewed entries).

Sub-pathway: D-alanine from L-alanine
Step 1 of 1: alanine racemase (EC 5.1.1.1). Genes: A7P95_04040 (A0A1A9RZS9)
  L-alanine = D-alanine [RHEA:20249]

Pathway: D-alanine biosynthesis (amino-acid biosynthesis) in Eikenella longinqua.
